Target: Chl1
Organism: Rattus norvegicus (translated from human by orthology)
Evidence: text mining, prediction, high-throughput screens or automatic expansion of pathway diagrams; not curated as such by hand
Identifier: M0RC17

Text-mined or predicted regulation:
A0A8I5ZRK0 induces transcription of Chl1 [ExTRI; PMID 24086532]
Transcription factors without a cited paper, each regulates transcription of Chl1: A0A8I5ZMQ8 [ENCODE-distal, PAZAR, DoRothEA confidence D]; A0A8I6AKC1 [JASPAR, ReMap, DoRothEA confidence C]; A6IHU9 [ARACNe-GTEx, PAZAR, DoRothEA confidence D]; Cebpb, Ebf1, Ep300, Fos, Jun, Jund, Rad21, Smc3, Spi1, Usf2 [ENCODE-distal]; Egr1, Esr1, Foxa1, Hnf4a, Mitf, Prdm14, Tal1, Tp53 [PAZAR, DoRothEA confidence D]; Gata3 [HOCOMOCO, JASPAR, PAZAR, DoRothEA confidence C]; Pou2f1 [ReMap, DoRothEA confidence D]; Runx1 [JASPAR, PAZAR, DoRothEA confidence C]